Galactose metabolism - Staphylococcus muscae
KEGG pathway smus00052
Organism: Staphylococcus muscae (Prokaryotes > Bacteria > Bacilli > Staphylococcus)
Derived from the reference map by orthology, which does not show that the pathway is active here.
Only part of this genome's gene assignments is listed here.
Class: Metabolism > Carbohydrate metabolism

[Galactose degradation, Leloir pathway, galactose => alpha-D-glucose-1P (module M00632, partly present)]
1) D-Galactose <=> alpha-D-Galactose (R10619, EC 5.1.3.3). Catalysed by aldose 1-epimerase: C7J88_05855.
2) alpha-D-Galactose => alpha-D-Galactose 1-phosphate. Reaction R01092.
3) alpha-D-Galactose 1-phosphate + UDP-glucose <=> UDP-alpha-D-galactose + D-Glucose 1-phosphate. Reaction R00955.
4) UDP-alpha-D-galactose <=> UDP-glucose. UDP-glucose <=> UDP-alpha-D-galactose (R00291, EC 5.1.3.2). Catalysed by UDP-glucose 4-epimerase: C7J88_06585.

[Further reactions]
D-Tagatose 6-phosphate <=> D-Tagatose 1,6-bisphosphate. D-Tagatose 6-phosphate + ATP <=> D-Tagatose 1,6-bisphosphate + ADP (R03236, EC 2.7.1.11). Catalysed by 6-phosphofructokinase 1: pfkA (C7J88_01520).
D-Tagatose 6-phosphate <=> D-Tagatose 1,6-bisphosphate. CTP + D-Tagatose 6-phosphate <=> CDP + D-Tagatose 1,6-bisphosphate (R03237, EC 2.7.1.11). Catalysed by 6-phosphofructokinase 1: pfkA.
D-Tagatose 6-phosphate <=> D-Tagatose 1,6-bisphosphate. UTP + D-Tagatose 6-phosphate <=> UDP + D-Tagatose 1,6-bisphosphate (R03238, EC 2.7.1.11). Catalysed by 6-phosphofructokinase 1: pfkA.
D-Tagatose 6-phosphate <=> D-Tagatose 1,6-bisphosphate. ITP + D-Tagatose 6-phosphate <=> IDP + D-Tagatose 1,6-bisphosphate (R03239, EC 2.7.1.11). Catalysed by 6-phosphofructokinase 1: pfkA.
alpha-D-Glucose <=> alpha-D-Glucose 6-phosphate. ATP + alpha-D-Glucose <=> ADP + alpha-D-Glucose 6-phosphate (R01786, EC 2.7.1.2). Catalysed by glucokinase: C7J88_02270.
Sucrose => D-Glucose + D-Fructose. Sucrose + H2O <=> D-Fructose + D-Glucose (R00801, EC 3.2.1.26). Catalysed by beta-fructofuranosidase: C7J88_04475.
Raffinose => Melibiose. Raffinose + H2O <=> Melibiose + D-Fructose (R02410, EC 3.2.1.26). Catalysed by beta-fructofuranosidase: C7J88_04475.
Stachyose => D-Gal alpha 1->6D-Gal alpha 1->6D-Glucose. Stachyose + H2O <=> D-Gal alpha 1->6D-Gal alpha 1->6D-Glucose + D-Fructose (R03635, EC 3.2.1.26). Catalysed by beta-fructofuranosidase: C7J88_04475.
D-Glucose 1-phosphate <=> UDP-glucose. UTP + D-Glucose 1-phosphate <=> Diphosphate + UDP-glucose (R00289, EC 2.7.7.9). Catalysed by UTP--glucose-1-phosphate uridylyltransferase: galU (C7J88_06570).
D-Glucose 1-phosphate <=> alpha-D-Glucose 6-phosphate (R00959, EC 5.4.2.2). Catalysed by phosphoglucomutase: C7J88_06575.
